A KEGG organism pathway
Organism: Chryseobacterium joostei (Prokaryotes > Bacteria > Bacteroidota > Chryseobacterium)
Derived from the reference map by orthology, which does not show that the pathway is active here.

Reaction sequence 1
1. Phosphoenolpyruvate + CO2 => Oxaloacetate. Orthophosphate + Oxaloacetate <=> H2O + Phosphoenolpyruvate + CO2 (R00345, EC 4.1.1.31). Catalysed by phosphoenolpyruvate carboxylase: EG359_00225.
2. Oxaloacetate => (S)-Malate. (S)-Malate + NAD+ <=> Oxaloacetate + NADH + H+ (R00342, EC 1.1.1.37). Catalysed by malate dehydrogenase: EG359_08820.

Reaction sequence 2 (genes listed for only part of it)
1. CO2 + D-Ribulose 1,5-bisphosphate => 3-Phospho-D-glycerate. Reaction R00024. No gene is listed for this step.
2. 3-Phospho-D-glycerate => 3-Phospho-D-glyceroyl phosphate. ATP + 3-Phospho-D-glycerate <=> ADP + 3-Phospho-D-glyceroyl phosphate (R01512, EC 2.7.2.3). Catalysed by phosphoglycerate kinase: pgk (EG359_14680).
3. 3-Phospho-D-glyceroyl phosphate => D-Glyceraldehyde 3-phosphate. D-Glyceraldehyde 3-phosphate + Orthophosphate + NAD+ <=> 3-Phospho-D-glyceroyl phosphate + NADH + H+ (R01061, EC 1.2.1.12). Catalysed by glyceraldehyde 3-phosphate dehydrogenase (phosphorylating): gap (EG359_11085).
4. D-Glyceraldehyde 3-phosphate <=> Glycerone phosphate (R01015, EC 5.3.1.1). Catalysed by triosephosphate isomerase (TIM): EG359_21300.
5. D-Glyceraldehyde 3-phosphate + Glycerone phosphate => D-Fructose 1,6-bisphosphate. D-Fructose 1,6-bisphosphate <=> Glycerone phosphate + D-Glyceraldehyde 3-phosphate (R01068, EC 4.1.2.13). Catalysed by fructose-bisphosphate aldolase, class II: fbaA (EG359_15005).
6. D-Fructose 1,6-bisphosphate => D-Fructose 6-phosphate. D-Fructose 1,6-bisphosphate + H2O <=> D-Fructose 6-phosphate + Orthophosphate (R00762, EC 3.1.3.11). Catalysed by fructose-1,6-bisphosphatase I: EG359_08360.
7. D-Fructose 6-phosphate + D-Glyceraldehyde 3-phosphate <=> D-Erythrose 4-phosphate + D-Xylulose 5-phosphate (R01067, EC 2.2.1.1). Catalysed by transketolase: EG359_19420, EG359_19425.
8. D-Erythrose 4-phosphate + Glycerone phosphate => Sedoheptulose 1,7-bisphosphate. Sedoheptulose 1,7-bisphosphate <=> Glycerone phosphate + D-Erythrose 4-phosphate (R01829, EC 4.1.2.13). Catalysed by fructose-bisphosphate aldolase, class II: fbaA.
9. From the product of step 7: D-Erythrose 4-phosphate + D-Fructose 6-phosphate => Sedoheptulose 7-phosphate + D-Glyceraldehyde 3-phosphate. Sedoheptulose 7-phosphate + D-Glyceraldehyde 3-phosphate <=> D-Erythrose 4-phosphate + D-Fructose 6-phosphate (R08575, EC 2.2.1.2). Catalysed by transaldolase: fsa (EG359_04560).
10. From the product of step 8: Sedoheptulose 1,7-bisphosphate => Sedoheptulose 7-phosphate. Reaction R01845. No gene is listed for this step.
11. Sedoheptulose 7-phosphate + D-Glyceraldehyde 3-phosphate <=> D-Ribose 5-phosphate + D-Xylulose 5-phosphate (R01641, EC 2.2.1.1). Catalysed by transketolase: EG359_19420, EG359_19425.
12. D-Ribose 5-phosphate <=> D-Ribulose 5-phosphate (R01056, EC 5.3.1.6). Catalysed by ribose 5-phosphate isomerase B: rpiB (EG359_14675).
13. From the product of step 11: D-Xylulose 5-phosphate => D-Ribulose 5-phosphate. D-Ribulose 5-phosphate <=> D-Xylulose 5-phosphate (R01529, EC 5.1.3.1). Catalysed by ribulose-phosphate 3-epimerase: EG359_01280.
14. D-Ribulose 5-phosphate => D-Ribulose 1,5-bisphosphate. Reaction R01523. No gene is listed for this step.

Further reactions
* Oxaloacetate => Phosphoenolpyruvate. ATP + Oxaloacetate <=> ADP + Phosphoenolpyruvate + CO2 (R00341, EC 4.1.1.49). Catalysed by phosphoenolpyruvate carboxykinase (ATP): pckA (EG359_16430).
* (S)-Malate <=> Pyruvate + CO2. (S)-Malate + NADP+ <=> Pyruvate + CO2 + NADPH + H+ (R00216, EC 1.1.1.40). Catalysed by malate dehydrogenase (oxaloacetate-decarboxylating)(NADP+): EG359_18100.

The pathway described above: Carbon fixation in photosynthetic organisms - Chryseobacterium joostei
KEGG pathway cjt00710
Class: Metabolism > Energy metabolism

Modules complete in this genome
* CAM (Crassulacean acid metabolism), dark (M00168)
